Organism: Arabidopsis thaliana
Source: MapMan bin assignment (MapMan store resource 532)

Actin connecting factor (2):
- AT1G54385 (ARM repeat superfamily protein)
- AT3G03970 (ARM repeat superfamily protein)

MapMan bin: Cytoskeleton organisation > nuclear dynamics > nuclear envelope to cytoskeleton bridging
Identifier: 20.4.1
Parent bin: Cytoskeleton organisation > nuclear dynamics
Child terms with annotated genes: Cytoskeleton organisation > nuclear dynamics > nuclear envelope to cytoskeleton bridging > actin cytoskeleton connecting factor (SINE) (2)
